Organism: Fuscibacter oryzae. Proteins placed by automatic annotation (unreviewed entries).

Member: 4-hydroxybenzoate polyprenyltransferase (EC 2.5.1.39). Genes: ubiA (JI744_12170, A0A8J7MRE4)
  all-trans-octaprenyl diphosphate + 4-hydroxybenzoate = 4-hydroxy-3-(all-trans-octaprenyl)benzoate + diphosphate [RHEA:27782]
Member: 2-methoxy-6-polyprenyl-1,4-benzoquinol methylase (EC 2.1.1.201); demethylmenaquinone methyltransferase (EC 2.1.1.163). Genes: ubiE (JI744_09630, A0A8J7MV36)
  a 2-methoxy-6-(all-trans-polyprenyl)benzene-1,4-diol + S-adenosyl-L-methionine = a 5-methoxy-2-methyl-3-(all-trans-polyprenyl)benzene-1,4-diol + S-adenosyl-L-homocysteine + H(+) [RHEA:28286]
  a 2-demethylmenaquinol + S-adenosyl-L-methionine = a menaquinol + S-adenosyl-L-homocysteine + H(+) [RHEA:42640]
Member: 3-demethylubiquinol 3-O-methyltransferase (EC 2.1.1.64); 2-polyprenyl-6-hydroxyphenol methylase (EC 2.1.1.222). Genes: ubiG (JI744_13305, A0A8J7MQ31)
  a 3-demethylubiquinol + S-adenosyl-L-methionine = a ubiquinol + S-adenosyl-L-homocysteine + H(+) [RHEA:44380]
  a 3-(all-trans-polyprenyl)benzene-1,2-diol + S-adenosyl-L-methionine = a 2-methoxy-6-(all-trans-polyprenyl)phenol + S-adenosyl-L-homocysteine + H(+) [RHEA:31411]
Other members. Genes: ubiB (JI744_09635, A0A8J7MNX2), JI744_08720 (A0A8J7MQW6), JI744_11230 (A0A8J7MSE6)

Pathway: ubiquinone biosynthesis (cofactor biosynthesis) in Fuscibacter oryzae.
